L-methionine biosynthesis via salvage pathway in Campylobacter corcagiensis

Class: Amino-acid biosynthesis. Proteins placed by automatic annotation (unreviewed entries).

Other members. Genes: IMC76_05190 (A0A7M1LDL4)
